Glycogen biosynthesis in Bifidobacterium ruminantium

Class: Glycan biosynthesis. Proteins placed by automatic annotation (unreviewed entries).

Member: glucose-1-phosphate adenylyltransferase (EC 2.7.7.27). Genes: glgC (BRUM_0925, A0A087D2G4)
  alpha-D-glucose 1-phosphate + ATP + H(+) = ADP-alpha-D-glucose + diphosphate [RHEA:12120]
Other members. Genes: glgB (BRUM_0873, A0A087D2B2)
